Organism: Oryza alta
Source: MapMan bin assignment (PLAZA 5.0)

Genes assigned to this bin (2):
- GWHGAZTO080504
- GWHGAZTO030841

MapMan bin: Amino acid metabolism > amino acid racemization > PLP-dependent serine racemase
Identifier: 4.3.1
Parent bin: Amino acid metabolism > amino acid racemization
